dTDP-L-rhamnose biosynthesis

Organism: Panicum hallii
Source: PhalliiCyc enzyme list, placed on PMN pathways by enzyme name (computationally predicted pathway/genome database)

Identifier: DTDPRHAMSYN-PWY
Pathway class: dTDP-sugar Biosynthesis
Evidence in the reference record: experimental

Summary (from the reference record of this pathway):
β-L-rhamnopyranose is a deoxysugar that functions as a building block of the glycan component of the lipopolysaccharide present in ECA, the enterobacterial common antigen, and of the O-antigens of many bacterial species [PMID 11114506, 14670712]. L-rhamnose is also a component of the plant cell wall pectic polysaccharides rhamnogalacturonan type I and rhamnogalacturonan type II and is present in diverse plant secondary metabolites including anthocyanins, flavonoids and triterpenoids. L-rhamnose has also been observed in archaebacteria. For example, it is the terminal saccharide of the tetrasaccharide attached to the surface (S)-layer glycoprotein Asn-498 of the halophilic archaeon Haloferax volcanii [PMID 22029420, 24194539, 24831810]. Some bacteria such as the actinomycete Saccharopolyspora spinosa also utilize β-L-rhamnopyranose as a component of secondary metabolites (see spinosyn A biosynthesis for an example) [PMID 11544225] [PMID 19126547]. Like most deoxysugars, β-L-rhamnopyranose is synthesized in the activated form of a nucleotide sugar - dTDP-β-L-rhamnose. However, at least in some plants, such as mung bean (Vigna radiata), both dTDP-β-L-rhamnose and UDP-β-L-rhamnose act as sugar donors for the rhamnosylation of flavonoids [PMID 13864832]. Biosynthesis starts with α-D-glucopyranose 1-phosphate, which is activated by dTTP and converted to dTDP-4-dehydro-6-deoxy-α-D-glucopyranose in two steps. The first enzyme of the pathway, RmlA (RfbA) (EC 2.7.7.24), catalyzes the transfer of a thymidylmonophosphate nucleotide to α-D-glucopyranose 1-phosphate [PMID 11053865]. The second enzyme, RmlB (EC 4.2.1.46), catalyzes the oxidation of the C4 hydroxyl group of the sugar, followed by dehydration [PMID 10666612, 11243820]. These two steps are common in the synthesis of many modified sugars used for O-antigen synthesis (see superpathway of dTDP-glucose-derived O-antigen building blocks biosynthesis). dTDP-4-dehydro-6-deoxy-α-D-glucopyranose is then converted to dTDP-4-dehydro-β-L-rhamnose by the action of RmlC (EC 5.1.3.13) [PMID 10089454, 10802738]. In most organisms this enzyme only participates in β-L-rhamnopyranose production, although in some streptomyces species it also participates in synthesis of dTDP-4-O-demethyl-β-L-noviose (see dTDP-4-O-demethyl-β-L-noviose biosynthesis) [PMID 15752721]. The final enzyme of this pathway, EC 1.1.1.133, dTDP-4-dehydrorhamnose reductase, reduces the carbon at the 4th position, resulting in β-L-rhamnopyranose [PMID 10666586]. The pathway is ubiquitous and highly conserved in both Gram-positive and Gram-negative bacteria. It is also found in plants, fungi, and lower eukaryotes [PMID 27009306]. The last two enzymatic activities (epimerase and reductase) are performed in plants by one bifunctional enzyme, NRS/ER [PMID 15020741].

Steps:
1. D-glucopyranose 6-phosphate <=> α-D-glucopyranose 1-phosphate (EC 5.4.2.2; PHOSPHOGLUCMUT-RXN)
   enzyme: phosphoglucomutase, encoded by Pahal.2G115800, Pahal.9G116100, Pahal.4G191600
2. dTTP + α-D-glucopyranose 1-phosphate + H+ => dTDP-α-D-glucose + diphosphate (EC 2.7.7.24; DTDPGLUCOSEPP-RXN)
   no enzyme is linked to this step in the database
3. dTDP-α-D-glucose => H2O + dTDP-4-dehydro-6-deoxy-α-D-glucopyranose (EC 4.2.1.46; DTDPGLUCDEHYDRAT-RXN)
   no enzyme is linked to this step in the database
4. dTDP-4-dehydro-6-deoxy-α-D-glucopyranose => dTDP-4-dehydro-β-L-rhamnose (EC 5.1.3.13; DTDPDEHYDRHAMEPIM-RXN)
   enzyme: dTDP-4-dehydrorhamnose 3,5-epimerase, encoded by Pahal.1G347000
5. dTDP-4-dehydro-β-L-rhamnose + NADPH + H+ => dTDP-β-L-rhamnose + NADP+ (EC 1.1.1.133; DTDPDEHYRHAMREDUCT-RXN)
   no enzyme is linked to this step in the database

Genes (4): Pahal.2G115800, Pahal.9G116100, Pahal.4G191600, Pahal.1G347000
